NADH dehydrogenase in Rhodothermaceae bacterium RA

Genome GCA_001518995.2 (Other_Bacteria); 14 of 15 orthologous groups present.

- NuoB, NADH:ubiquinone oxidoreductase 20 kD subunit (chain B) or related Fe-S oxidoreductase (COG0377; EC 7.1.1.2): AWN76_012190 (ARA93843.1, 171 aa)
- NuoD, NADH:ubiquinone oxidoreductase 49 kD subunit (chain D) (COG0649; EC 7.1.1.2): AWN76_012180 (ARA93841.1, 444 aa)
- NuoK, NADH:ubiquinone oxidoreductase subunit 11 or 4L (chain K) (COG0713; EC 7.1.1.2): AWN76_001800 (ARA92025.1, 101 aa)
- NuoA, NADH:ubiquinone oxidoreductase subunit 3 (chain A) (COG0838; EC 7.1.1.2): AWN76_012195 (ARA93844.1, 123 aa)
- NuoJ, NADH:ubiquinone oxidoreductase subunit 6 (chain J) (COG0839; EC 7.1.1.2): AWN76_001795 (ARA92024.1, 169 aa)
- NuoC, NADH:ubiquinone oxidoreductase 27 kD subunit (chain C) (COG0852; EC 7.1.1.2): AWN76_012185 (ARA93842.1, 238 aa)
- NuoH, NADH:ubiquinone oxidoreductase subunit 1 (chain H) (COG1005; EC 7.1.1.2): AWN76_012155 (ARA93836.1, 345 aa)
- NuoN, NADH:ubiquinone oxidoreductase subunit 2 (chain N) (COG1007; EC 7.1.1.2): AWN76_001825 (ARA92030.1, 499 aa)
- NuoM, NADH:ubiquinone oxidoreductase subunit 4 (chain M) (COG1008; EC 7.1.1.2): AWN76_001810 (ARA92027.1, 535 aa)
- NuoL, Membrane H+-translocase/NADH:ubiquinone oxidoreductase subunit 5 (chain L)/Multisubunit Na+/H+ antiporter, MnhA subunit (COG1009; EC 7.1.1.2): AWN76_001805 (ARA92026.1, 664 aa)
- NuoG, NADH dehydrogenase/NADH:ubiquinone oxidoreductase 75 kD subunit (chain G) (COG1034; EC 7.1.1.2): AWN76_012160 (ARA93837.1, 576 aa)
- NuoI, Formate hydrogenlyase subunit 6/NADH:ubiquinone oxidoreductase 23 kD subunit (chain I) (COG1143; EC 7.1.1.2): AWN76_010595 (ARA93563.1, 238 aa)
- NuoF, NADH:ubiquinone oxidoreductase, NADH-binding 51 kD subunit (chain F) (COG1894; EC 7.1.1.2): AWN76_012170 (ARA93839.1, 447 aa)
- NuoE, NADH:ubiquinone oxidoreductase 24 kD subunit (chain E) (COG1905; EC 7.1.1.2): AWN76_012175 (ARA93840.1, 223 aa)
Not found in this genome: NDUFA12 (COG3761)
